Disease: Enuresis
Species: Mus musculus
Database: Rat Genome Database disease ontology annotations
Description: Involuntary discharge of URINE after expected age of completed development of urinary control. This can happen during the daytime (DIURNAL ENURESIS) while one is awake or during sleep (NOCTURNAL ENURESIS). Enuresis can be in children or in adults (as persistent primary enuresis and secondary adult-onset enuresis).
Identifier: DOID:9008268
Parent terms: is a Elimination Disorders; is a Urination Disorders
Child terms with annotated genes: Nocturnal Enuresis (10)
Evidence codes: ISO sequence orthology

Genes annotated directly (9):
- Sf1 (splicing factor 1): ISO from ClinVar PMID:25741868
- Mks1 (MKS transition zone complex subunit 1): ISO from ClinVar PMID:16415886
- Zmynd11 (zinc finger, MYND domain containing 11): ISO from ClinVar PMID:25217958
- Ep300 (E1A binding protein p300): ISO from ClinVar PMID:25741868
- Ehmt1 (euchromatic histone methyltransferase 1): ISO from ClinVar PMID:25741868
- Trio (triple functional domain (PTPRF interacting)): ISO from ClinVar PMID:25741868
- Med13 (mediator complex subunit 13): ISO from ClinVar PMID:25741868
- Mast3 (microtubule associated serine/threonine kinase 3): ISO from ClinVar PMID:25741868
- Gabrb2 (gamma-aminobutyric acid type A receptor subunit beta 2): ISO from ClinVar PMID:25741868

Genes annotated directly: ISO from ClinVar (4):
- Aff2 (AF4/FMR2 family, member 2)
- Hecw2 (HECT, C2 and WW domain containing E3 ubiquitin protein ligase 2)
- Kmt2c (lysine (K)-specific methyltransferase 2C)
- Puf60 (poly-U binding splicing factor 60)

Further genes annotated to more specific terms (9):
Adnp, Chd2, Cltc, Cul4b, Drd4, Dscam, Kat6b, Myt1l, Phip
